Organism: Gossypium arboreum
Source: PlantGSEA

Genes (48):
- Cotton_A_00333
- Cotton_A_00592
- Cotton_A_01233
- Cotton_A_02286
- Cotton_A_02447
- Cotton_A_02486
- Cotton_A_02513
- Cotton_A_03053
- Cotton_A_04893
- Cotton_A_05717
- Cotton_A_06686
- Cotton_A_06880
- Cotton_A_06939
- Cotton_A_07803
- Cotton_A_08641
- Cotton_A_08860
- Cotton_A_09184
- Cotton_A_09547
- Cotton_A_09737
- Cotton_A_11479
- Cotton_A_13360
- Cotton_A_15334
- Cotton_A_16891
- Cotton_A_17180
- Cotton_A_18440
- Cotton_A_19108
- Cotton_A_19223
- Cotton_A_19822
- Cotton_A_20607
- Cotton_A_21450
- Cotton_A_21482
- Cotton_A_21838
- Cotton_A_24308
- Cotton_A_24431
- Cotton_A_25400
- Cotton_A_25468
- Cotton_A_28153
- Cotton_A_28721
- Cotton_A_29135
- Cotton_A_30696
- Cotton_A_30920
- Cotton_A_34355
- Cotton_A_35675
- Cotton_A_36957
- Cotton_A_37042
- Cotton_A_37523
- Cotton_A_39280
- Cotton_A_39465

Set: GLYCEROLIPID_METABOLISM
ko00561 Glycerolipid metabolism
